Organism: Halomonas beimenensis. Proteins placed by automatic annotation (unreviewed entries).

Sub-pathway: L-glutamate from L-proline
Step 2 of 2: L-glutamate gamma-semialdehyde dehydrogenase (EC 1.2.1.88); proline dehydrogenase (EC 1.5.5.2). Genes: putA (BEI_1004, A0A291P544)
  L-glutamate 5-semialdehyde + NAD(+) + H2O = L-glutamate + NADH + 2 H(+) [RHEA:30235]
  L-proline + a quinone = (S)-1-pyrroline-5-carboxylate + a quinol + H(+) [RHEA:23784]

Pathway: L-proline degradation into L-glutamate (amino-acid degradation) in Halomonas beimenensis.
